One subsystem of AGORA2 Lactobacillus frumenti DSM 13145, a genome-scale metabolic model of Lactobacillus frumenti DSM 13145, version 2.01: 4 reactions and 8 genes.
Reactions are grouped by the subsystem they have in other AGORA2 strains.

1. 5aizc decarboxylase, EC 4.1.1.21
   5-amino-1-(5-phospho-D-ribosyl)imidazole-4-carboxylate + H+ => 5-amino-1-(5-phospho-D-ribosyl)imidazole + CO2  (cytoplasm)
   Genes: ((FD27_RS04435 or FD27_RS03105) and FD27_RS04430) or FD27_RS03105 or FD27_RS04435 or FD27_RS04430

2. Adenosine Deaminase, EC 3.5.4.4
   Adenosine + H2O + H+ => Inosine + Ammonium  (cytoplasm)
   Genes: FD27_RS02160

3. adenosine hydrolase, EC 3.2.2.8
   Adenosine + H2O => Adenine + D-ribose  (cytoplasm)
   Genes: FD27_RS03180

4. xanthine phosphoribosyltransferase, EC 2.4.2.22, 2.4.2.8
   5-Phospho-alpha-D-ribose 1-diphosphate + Xanthine => Diphosphate + Xanthosine 5-phosphate  (cytoplasm)
   Genes: FD27_RS00425 or FD27_RS05310 or FD27_RS03100

Subsystem: Purine catabolism